Tetrahydrofolate biosynthesis in Pseudofrankia asymbiotica

Class: Cofactor biosynthesis. Proteins placed by automatic annotation (unreviewed entries).

Sub-pathway: 2-amino-4-hydroxy-6-hydroxymethyl-7,8-dihydropteridine diphosphate from 7,8-dihydroneopterin triphosphate
Step 3 of 4: dihydroneopterin aldolase (EC 4.1.2.25). Genes: BL253_12460 (A0A1V2ICW0)
  7,8-dihydroneopterin = 6-hydroxymethyl-7,8-dihydropterin + glycolaldehyde [RHEA:10540]
Step 4 of 4: 2-amino-4-hydroxy-6-hydroxymethyldihydropteridine diphosphokinase (EC 2.7.6.3). Genes: BL253_12465 (A0A1V2IC02)
  6-hydroxymethyl-7,8-dihydropterin + ATP = (7,8-dihydropterin-6-yl)methyl diphosphate + AMP + H(+) [RHEA:11412]

Sub-pathway: 7,8-dihydrofolate from 2-amino-4-hydroxy-6-hydroxymethyl-7,8-dihydropteridine diphosphate and 4-aminobenzoate
Step 1 of 2: dihydropteroate synthase (EC 2.5.1.15). Genes: BL253_12455 (A0A1V2IBZ1)
  (7,8-dihydropterin-6-yl)methyl diphosphate + 4-aminobenzoate = 7,8-dihydropteroate + diphosphate [RHEA:19949]

Not placed at a step:
Other members. Genes: BL253_00675 (A0A1V2IMQ3)
